UMP biosynthesis via de novo pathway in Extensimonas vulgaris

Class: Pyrimidine metabolism. Proteins placed by automatic annotation (unreviewed entries).

Sub-pathway: (S)-dihydroorotate from bicarbonate
Step 1 of 3: carbamoyl-phosphate synthase (glutamine-hydrolyzing) (EC 6.3.5.5); glutaminase (EC 3.5.1.2). Genes: carA (DFR45_103313, A0A369AQ12)
  hydrogencarbonate + L-glutamine + 2 ATP + H2O = carbamoyl phosphate + L-glutamate + 2 ADP + phosphate + 2 H(+) [RHEA:18633]
  L-glutamine + H2O = L-glutamate + NH4(+) [RHEA:15889]
Step 1 of 3: carbamoyl-phosphate synthase (glutamine-hydrolyzing) (EC 6.3.5.5); carbamoyl-phosphate synthase (ammonia) (EC 6.3.4.16). Genes: carB (DFR45_103314, A0A369AQ51)
  hydrogencarbonate + L-glutamine + 2 ATP + H2O = carbamoyl phosphate + L-glutamate + 2 ADP + phosphate + 2 H(+) [RHEA:18633]
  hydrogencarbonate + NH4(+) + 2 ATP = carbamoyl phosphate + 2 ADP + phosphate + 2 H(+) [RHEA:18029]
Step 2 of 3: aspartate carbamoyltransferase (EC 2.1.3.2). Genes: pyrB (DFR45_106118, A0A369AIP9)
  carbamoyl phosphate + L-aspartate = N-carbamoyl-L-aspartate + phosphate + H(+) [RHEA:20013]
Step 3 of 3: dihydroorotase (EC 3.5.2.3). Genes: pyrC (DFR45_103183, A0A369APE3)
  (S)-dihydroorotate + H2O = N-carbamoyl-L-aspartate + H(+) [RHEA:24296]

Sub-pathway: orotate from (S)-dihydroorotate (quinone route)
Step 1 of 1: dihydroorotate dehydrogenase (quinone) (EC 1.3.5.2). Genes: pyrD (DFR45_10783, A0A369AIR4)
  (S)-dihydroorotate + a quinone = orotate + a quinol [RHEA:30187]

Sub-pathway: UMP from orotate
Step 1 of 2: orotate phosphoribosyltransferase (EC 2.4.2.10). Genes: pyrE (DFR45_102378, A0A369ARU5)
  orotidine 5'-phosphate + diphosphate = orotate + 5-phospho-alpha-D-ribose 1-diphosphate [RHEA:10380]
Step 2 of 2: orotidine-5'-phosphate decarboxylase (EC 4.1.1.23). Genes: pyrF (DFR45_10675, A0A369AM01)
  orotidine 5'-phosphate + H(+) = UMP + CO2 [RHEA:11596]
